# Benzoate degradation - Pollutimonas thiosulfatoxidans
KEGG pathway pus00362
Organism: Pollutimonas thiosulfatoxidans (Prokaryotes > Bacteria > Betaproteobacteria > Pollutimonas)
Derived from the reference map by orthology, which does not show that the pathway is active here.
Only part of this genome's gene assignments is listed here.
Class: Metabolism > Xenobiotics biodegradation and metabolism

## Reactions
2-Hydroxycyclohexane-1-carbonyl-CoA => 2-Oxocyclohexane-1-carbonyl-CoA. 2-Hydroxycyclohexane-1-carbonyl-CoA + NAD+ <=> 2-Oxocyclohexane-1-carbonyl-CoA + NADH + H+ (R05582, EC 1.1.1.-). Catalysed by 2-hydroxycyclohexanecarboxyl-CoA dehydrogenase: CKA81_12815.
2-Oxo-2,3-dihydrofuran-5-acetate => 3-Oxoadipate. 2-Oxo-2,3-dihydrofuran-5-acetate + H2O <=> 3-Oxoadipate (R02991, EC 3.1.1.24). Catalysed by 3-oxoadipate enol-lactonase: CKA81_10515, CKA81_12990.
2-Hydroxy-2,4-pentadienoate => 4-Hydroxy-2-oxopentanoate. 2-Hydroxy-2,4-pentadienoate + H2O <=> 4-Hydroxy-2-oxopentanoate (R02601, EC 4.2.1.80). Catalysed by 2-keto-4-pentenoate hydratase: CKA81_16820.
2-Hydroxymuconate <=> gamma-Oxalocrotonate (R03966, EC 5.3.2.6). Catalysed by 4-oxalocrotonate tautomerase: CKA81_01390.
3-Oxoadipyl-CoA => Succinyl-CoA + Acetyl-CoA. Succinyl-CoA + Acetyl-CoA <=> CoA + 3-Oxoadipyl-CoA (R00829, EC 2.3.1.174). Catalysed by 3-oxoadipyl-CoA thiolase: pcaF (CKA81_03810).
Benzoyl-CoA => 2,3-Epoxy-2,3-dihydrobenzoyl-CoA. Benzoyl-CoA + NADPH + H+ + Oxygen <=> 2,3-Epoxy-2,3-dihydrobenzoyl-CoA + NADP+ + H2O (R09555, EC 1.14.13.208). Catalysed by benzoyl-CoA 2,3-epoxidase subunit A: boxA (CKA81_01060); benzoyl-CoA 2,3-epoxidase subunit B: boxB (CKA81_01055).
3-Hydroxypimeloyl-CoA => 3-Oxopimeloyl-CoA. 3-Hydroxypimeloyl-CoA + NAD+ <=> 3-Oxopimeloyl-CoA + NADH + H+ (R05305, EC 1.1.1.35). Catalysed by 3-hydroxyacyl-CoA dehydrogenase / enoyl-CoA hydratase / 3-hydroxybutyryl-CoA epimerase: CKA81_14630.
Crotonoyl-CoA => (S)-3-Hydroxybutanoyl-CoA. (S)-3-Hydroxybutanoyl-CoA <=> Crotonoyl-CoA + H2O (R03026, EC 4.2.1.17). Catalysed by enoyl-CoA hydratase: CKA81_11410; 3-hydroxyacyl-CoA dehydrogenase / enoyl-CoA hydratase / 3-hydroxybutyryl-CoA epimerase: CKA81_14630.
Acetoacetyl-CoA => Acetyl-CoA. 2 Acetyl-CoA <=> CoA + Acetoacetyl-CoA (R00238, EC 2.3.1.9). Catalysed by acetyl-CoA C-acetyltransferase: CKA81_00350, CKA81_06275, CKA81_09240, CKA81_12795, CKA81_14145, CKA81_14635.
